Organism: Microbacterium paludicola. Proteins placed by automatic annotation (unreviewed entries).

Sub-pathway: FAD from FMN
Step 1 of 1: FAD synthase (EC 2.7.7.2); riboflavin kinase (EC 2.7.1.26). Genes: E4U02_05490 (A0A4Y9FWU5)
  FMN + ATP + H(+) = FAD + diphosphate [RHEA:17237]
  riboflavin + ATP = FMN + ADP + H(+) [RHEA:14357]

Pathway: FAD biosynthesis (cofactor biosynthesis) in Microbacterium paludicola.
